molybdenum cofactor biosynthesis in Aeromonas bestiarum
Subsystem of Aeromonas_bestiarum_S6_bc6_testmultiplegenomes (TheMEMOLab/SalmonMicrobialGenomeAtlas_SMGA), a genome-scale metabolic model of Aeromonas bestiarum. It holds 6 reactions and 7 genes.
The model file names no subsystems; reactions are grouped by the subsystem or pathway that their identifiers have in BiGG, VMH, KEGG or MetaCyc, so a group may be only a fragment of its pathway.

- ATP + M02488 <-> Diphosphate + 5'-O-{[({[(5aR,8R,9aR)-2-amino-4-oxo-6-sulfanyl-7-sulfido-3,5,5a,8,9a,10-hexahydro-4H-pyrano[3,2-g]pteridin-8-yl]methoxy}phosphinato)oxy]phosphinato}adenosine in the cytosol. ATP molybdopterin adenylyltransferase (EC 2.7.7.75), encoded by Aeromonas_bestiarum_S6_bc6__testmultiplegenomes.RAST.CDS.4584.
- H+ + 5'-O-{[({[(5aR,8R,9aR)-2-amino-4-oxo-6-sulfanyl-7-sulfido-3,5,5a,8,9a,10-hexahydro-4H-pyrano[3,2-g]pteridin-8-yl]methoxy}phosphinato)oxy]phosphinato}adenosine + Molybdate -> H2O + AMP + Mo-molybdopterin in the cytosol. adenylyl molybdopterin molybdate molybdate transferase AMP forming (EC 2.10.1.1), encoded by Aeromonas_bestiarum_S6_bc6__testmultiplegenomes.RAST.CDS.2049 or Aeromonas_bestiarum_S6_bc6__testmultiplegenomes.RAST.CDS.2334.
- Diphosphate + Carboxyadenylated-MPT-synthases -> ATP + cpd27484 in the cytosol. adenylyltransferase and sulfurtransferase MOCS3 (EC 2.7.7.80), encoded by Aeromonas_bestiarum_S6_bc6__testmultiplegenomes.RAST.CDS.2050.
- M02488 + 2 cpd27484 -> H2O + 8-amino-2,12,12-trihydroxy-4,4a,5a,6,9,10,11,11a,12,12a-decahydro-[1,3,2]dioxaphosphinino[4',5':5,6]pyrano[3,2-g]pteridine 2-oxide + 2 Thiocarboxylated-MPT-synthases in the cytosol. thiocarboxylated molybdopterin synthase cyclic pyranopterin monophosphate sulfurtransferase (EC 2.8.1.12), encoded by Aeromonas_bestiarum_S6_bc6__testmultiplegenomes.RAST.CDS.2060.
- H2O + (8S)-3',8-cyclo-7,8-dihydroguanosine 5'-triphosphate <-> Diphosphate + 8-amino-2,12,12-trihydroxy-4,4a,5a,6,9,10,11,11a,12,12a-decahydro-[1,3,2]dioxaphosphinino[4',5':5,6]pyrano[3,2-g]pteridine 2-oxide in the cytosol. R_rxn45996 (EC 4.6.1.17), encoded by Aeromonas_bestiarum_S6_bc6__testmultiplegenomes.RAST.CDS.2062.
- S-Adenosyl-L-methionine + GTP + A(H2) <-> H+ + L-Methionine + 5'-Deoxyadenosine + an oxidized electron carrier + (8S)-3',8-cyclo-7,8-dihydroguanosine 5'-triphosphate in the cytosol. R_rxn45425 (EC 4.1.99.22), encoded by Aeromonas_bestiarum_S6_bc6__testmultiplegenomes.RAST.CDS.2071.